One subsystem of Lactobacillus parakefiri strain OG2 (Tjmoutinho/Lactobacillus), a genome-scale metabolic model of Lentilactobacillus parakefiri: 7 reactions and 7 genes.
The model file names no subsystems; reactions are grouped by the subsystem or pathway that their identifiers have in BiGG, VMH, KEGG or MetaCyc, so a group may be only a fragment of its pathway.

- H2O + NAD + D-Erythrose4-phosphate => NADH + 2 H+ + 4-Phosphoerythronate in the cytosol. D-erythrose 4-phosphate:NAD+ oxidoreductase (EC 1.2.1.72), encoded by 152332_._4_._peg_._1391 or 152332_._4_._peg_._596.
- ATP + Pyridoxal <=> ADP + Pyridoxal phosphate + H+ in the cytosol. ATP:pyridoxal 5'-phosphotransferase (EC 2.7.1.35), encoded by 152332_._4_._peg_._1321 or (152332_._4_._peg_._2380 or 152332_._4_._peg_._2775).
- H2O + 4-(Phosphonooxy)-threonine => Phosphate + 4-Hydroxy-L-threonine in the cytosol. O-Phospho-4-hydroxy-L-threonine phospho-lyase (adding water) (EC 4.2.3.1), encoded by 152332_._4_._peg_._2774.
- ATP + Pyridoxol <=> ADP + H+ + Pyridoxine phosphate in the cytosol. ATP:pyridoxine 5'-phosphotransferase (EC 2.7.1.-, 2.7.1.35), encoded by 152332_._4_._peg_._1321 or (152332_._4_._peg_._2380 or 152332_._4_._peg_._2775).
- ATP + PM <=> ADP + H+ + Pyridoxamine phosphate in the cytosol. ATP:pyridoxal 5'-phosphotransferase (EC 2.7.1.35), encoded by 152332_._4_._peg_._1321 or (152332_._4_._peg_._2380 or 152332_._4_._peg_._2775).
- 2-Oxoglutarate + 4-(Phosphonooxy)-threonine <=> L-Glutamate + 2-Oxo-3-hydroxy-4-phosphobutanoate in the cytosol. O-Phospho-4-hydroxy-L-threonine:2-oxoglutarate aminotransferase (EC 2.6.1.52), encoded by 152332_._4_._peg_._991.
- L-Glutamine + Glyceraldehyde3-phosphate + D-Ribulose5-phosphate => 3 H2O + Phosphate + Pyridoxal phosphate + L-Glutamate + H+ in the cytosol. Pyridoxal 5-phosphate synthase, no gene assigned.

Genes: 152332_._4_._peg_._1391, 152332_._4_._peg_._596, 152332_._4_._peg_._1321, 152332_._4_._peg_._2380, 152332_._4_._peg_._2775, 152332_._4_._peg_._2774, 152332_._4_._peg_._991

Subsystem: Vitamin B6 metabolism